AGORA2 Roseomonas mucosa ATCC BAA 692: Tyrosine metabolism
Organism: Roseomonas mucosa ATCC BAA 692
10 reactions and 25 genes.

reaction | equation | compartment | EC | gene rule | PMID
3, 4-Dihydroxyphenylethyleneglycol:NAD+ Oxidoreductase | 3,4-Dihydroxymandelaldehyde + H+ + NADH ⇌ 3,4-Dihydroxyphenylethyleneglycol + NAD+ | cytosol | 1.1.1.1 | g.242544.CDS.2035 or g.242544.CDS.1313 or g.242544.CDS.618 or g.242544.CDS.3715 or g.242544.CDS.3839 or g.242544.CDS.3731 or g.242544.CDS.4065 or g.242544.CDS.4158 or g.242544.CDS.1997 | -
3-Hydroxy-L-Tyrosine Carboxy-Lyase | L-dopa + H+ → CO2 + Dopamine | cytosol | 4.1.1.28 | g.242544.CDS.3655 | -
5 carboxy 2 oxohept 3 enedioate decarboxylation | 5-Carboxy-2-oxohept-3-enedioate + H+ → 2-Hydroxyhepta-2-4-dienedioate + CO2 | cytosol | 4.1.1.68 | g.242544.CDS.2232 | -
2-hydroxyhepta-2,4-diene-1,7-dioate isomerase | 2-Hydroxyhepta-2-4-dienedioate ⇌ 2-Oxohept-3-ene-1,7-dioate | cytosol | 4.1.1.68 | g.242544.CDS.2232 | -
prephenate dehydrogenase | NAD+ + Prephenate → 3-(4-hydroxyphenyl)pyruvate + CO2 + NADH | cytosol | 1.3.1.12 | g.242544.CDS.3472 or g.242544.CDS.1219 | -
4-Hydroxyphenylpyruvate:Oxygen Oxidoreductase | 3-(4-hydroxyphenyl)pyruvate + O2 → CO2 + homogentisate | cytosol | 1.13.11.27 | (g.242544.CDS.1270 or g.242544.CDS.3529) or (g.242544.CDS.1270 or g.242544.CDS.3529) | -
Homogentisate:Oxygen 1, 2-Oxidoreductase (Decyclizing) | homogentisate + O2 → 4-maleylacetoacetate + H+ | cytosol | 1.13.11.5 | g.242544.CDS.3899 | -
Tyrosine Transaminase | 2-Oxoglutarate + L-tyrosine ⇌ 3-(4-hydroxyphenyl)pyruvate + L-glutamate | cytosol | 2.6.1.1, 2.6.1.5, 2.6.1.57, 2.6.1.9 | (g.242544.CDS.311 or g.242544.CDS.2049 or g.242544.CDS.323 or g.242544.CDS.4095 or g.242544.CDS.2473 or g.242544.CDS.788 or g.242544.CDS.3377 or g.242544.CDS.2271) or (g.242544.CDS.3278 and g.242544.CDS.3278) | -
PrephenateNADP+ oxidoreductase(decarboxylating) | NADP+ + Prephenate → 3-(4-hydroxyphenyl)pyruvate + CO2 + NADPH | cytosol | 1.3.1.13 | g.242544.CDS.3472 or g.242544.CDS.1219 | -
L-Tyrosine Carboxy-Lyase | H+ + L-tyrosine → CO2 + Tyramine | cytosol | 4.1.1.25, 4.1.1.28 | g.242544.CDS.3655 | -